Type IVB secretion/DNA transfer system in Hoeflea sp. IMCC20628

Genome GCF_001011155.1 (Alphaproteobacteria); 1 of 7 orthologous groups present.

- DotG, Type IVB secretion/DNA transfer system protein DotG/IcmE, contains pentapeptide repeats (COG1357): IMCC20628_RS03520 (WP_052766280.1, 212 aa), IMCC20628_RS04065 (WP_197078388.1, 564 aa), IMCC20628_RS17535 (WP_052766507.1, 115 aa), IMCC20628_RS17540 (WP_052766509.1, 139 aa), IMCC20628_RS17550 (WP_052766511.1, 156 aa)
Not found in this genome: DotC (COG6034), DotD (COG6035), DotE (COG6036), DotF (COG6037), DotH (COG6038), DotN (COG6039)
